CTP biosynthesis via de novo pathway in Kribbella capetownensis

Class: Pyrimidine metabolism. Proteins placed by automatic annotation (unreviewed entries).

Sub-pathway: UDP from UMP (UMPK route)
Step 1 of 1: UMP kinase (EC 2.7.4.22). Genes: pyrH (E0H75_33370, A0A4R0JF40), pyrH (E0H75_23470, A0A4R0JKP0)
  UMP + ATP = UDP + ADP [RHEA:24400]

Sub-pathway: CTP from UDP
Step 2 of 2: CTP synthase (glutamine hydrolyzing) (EC 6.3.4.2). Genes: E0H75_42505 (A0A4R0ILR6)
  UTP + L-glutamine + ATP + H2O = CTP + L-glutamate + ADP + phosphate + 2 H(+) [RHEA:26426]
Step 2 of 2: CTP synthase (glutamine hydrolyzing) (EC 6.3.4.2). Genes: pyrG (E0H75_41775, A0A4V2M444)
  UTP + L-glutamine + ATP + H2O = CTP + L-glutamate + ADP + phosphate + 2 H(+) [RHEA:26426]
  UTP + NH4(+) + ATP = CTP + ADP + phosphate + 2 H(+) [RHEA:16597]
  L-glutamine + H2O = L-glutamate + NH4(+) [RHEA:15889]
